Organism: Elaeis guineensis
Source: MapMan bin assignment (PLAZA 5.0)

Regulatory protein (3):
p5.00_sc00005_p0050, p5.00_sc00037_p0021, p5.00_sc00037_p0103

MapMan bin: Vesicle trafficking > endocytic trafficking > endocytic recycling
Identifier: 22.4.4
Parent bin: Vesicle trafficking > endocytic trafficking
Child terms with annotated genes: Vesicle trafficking > endocytic trafficking > endocytic recycling > regulatory protein (EHD) (3)
